Organism: Ramlibacter tataouinensis TTB310. Proteins placed by automatic annotation (unreviewed entries).

Sub-pathway: UDP from UMP (UMPK route)
Step 1 of 1: UMP kinase (EC 2.7.4.22). Genes: pyrH (Rta_17450, F5XVS2)
  UMP + ATP = UDP + ADP [RHEA:24400]

Sub-pathway: CTP from UDP
Step 2 of 2: CTP synthase (glutamine hydrolyzing) (EC 6.3.4.2). Genes: pyrG (Rta_25790, F5Y3M1)
  UTP + L-glutamine + ATP + H2O = CTP + L-glutamate + ADP + phosphate + 2 H(+) [RHEA:26426]
  UTP + NH4(+) + ATP = CTP + ADP + phosphate + 2 H(+) [RHEA:16597]
  L-glutamine + H2O = L-glutamate + NH4(+) [RHEA:15889]

Pathway: CTP biosynthesis via de novo pathway (pyrimidine metabolism) in Ramlibacter tataouinensis TTB310.
